AMP biosynthesis via de novo pathway in Alkalispirochaeta americana

Class: Purine metabolism. Proteins placed by automatic annotation (unreviewed entries).

Sub-pathway: AMP from IMP
Step 1 of 2: adenylosuccinate synthase (EC 6.3.4.4). Genes: purA (SAMN05920897_102129, A0A1N6P4Z1)
  IMP + L-aspartate + GTP = N(6)-(1,2-dicarboxyethyl)-AMP + GDP + phosphate + 2 H(+) [RHEA:15753]
